L-threonine biosynthesis in Malikia granosa

Class: Amino-acid biosynthesis. Proteins placed by automatic annotation (unreviewed entries).

Sub-pathway: L-threonine from L-aspartate
Step 1 of 5: aspartate kinase (EC 2.7.2.4). Genes: C6P64_03810 (A0A2S9K7L5)
  L-aspartate + ATP = 4-phospho-L-aspartate + ADP [RHEA:23776]
Step 2 of 5: aspartate-semialdehyde dehydrogenase (EC 1.2.1.11). Genes: asd (C6P64_04065, A0A2S9K7N1)
  L-aspartate 4-semialdehyde + phosphate + NADP(+) = 4-phospho-L-aspartate + NADPH + H(+) [RHEA:24284]
Step 4 of 5: homoserine kinase (EC 2.7.1.39). Genes: thrB (C6P64_08170, A0A2S9K578)
  L-homoserine + ATP = O-phospho-L-homoserine + ADP + H(+) [RHEA:13985]

Not placed at a step:
Other members. Genes: C6P64_11170 (A0A2S9K3Q1)
